Organism: Spirodela polyrhiza
Source: SpirodelaCyc enzyme list, placed on PMN pathways by enzyme name (computationally predicted pathway/genome database)

Reaction steps:
1. L-aspartate + IMP + GTP => adenylosuccinate + phosphate + GDP + 2 H+ (EC 6.3.4.4)
   enzyme: adenylosuccinate synthetase, encoded by SPIPO9G0012700
2. adenylosuccinate => AMP + fumarate (EC 4.3.2.2)
   enzyme: adenylosuccinate lyase, encoded by SPIPO0G0001700, SPIPO0G0004800
3. ATP + AMP <=> 2 ADP (EC 2.7.4.3)
   enzyme: adenylate kinase, encoded by SPIPO12G0042900, SPIPO4G0067200, SPIPO13G0019400, SPIPO1G0025600, SPIPO7G0050400, SPIPO11G0043200, SPIPO17G0030000
4. ADP + a reduced thioredoxin => dADP + an oxidized thioredoxin + H2O (EC 1.17.4.1)
5. ATP + dADP => ADP + dATP (EC 2.7.4.6)
   no enzyme is linked to this step in the database

Genes (10): SPIPO9G0012700, SPIPO0G0001700, SPIPO0G0004800, SPIPO12G0042900, SPIPO4G0067200, SPIPO13G0019400, SPIPO1G0025600, SPIPO7G0050400, SPIPO11G0043200, SPIPO17G0030000

Pathway name: superpathway of adenosine nucleotides de novo biosynthesis I

Identifier: PWY-7229
Pathway class: Purine Nucleotide De Novo Biosynthesis
Sub-pathways: adenosine ribonucleotides de novo biosynthesis
Linked pathways: L-aspartate -> L-aspartate biosynthesis; IMP -> Inosine-5'-phosphate Biosynthesis
Evidence in the reference record: computational

Summary (from the reference record of this pathway):
The first purine nucleotide that is synthesized de novo is IMP (IMP). IMP is converted to adenylo-succinate by the enzyme adenylosuccinate synthetase, and the latter is converted to the first adenosine nucleotide, AMP (AMP), by the action of adenylosuccinate lyase. AMP is phosphorylated to ADP and subsequently to ATP. While the first phosphorylation is catalyzed by the dedicated enzyme adenylate kinase, reactions that convert ADP to ATP are numerous and found in multiple pathways, including fueling pathways such as anaerobic respiration, TCA-aerobic respiration, fermentation, and glycolysis. However, a major source for this conversion is the ATP synthase complex, which is membrane bound and utilizes the proton gradient across membranes to phosphorylate ADP. This is the reaction depicted in this pathway. ADP can also be converted to the deoxy form dADP (dADP) by the enzyme nucleoside diphosphate reductase. Once formed, dADP can be phosphorylated into the DNA building block dATP by the broad substrate range enzyme nucleoside diphosphate kinase. In bacterial systems genetic studies indicate that the majority of de novo purine biosynthetic genes are unlinked but may act as a single unit of regulation controlled by the `purR' repressor protein [PMID 2404765].
